Organism: Micromonospora haikouensis. Proteins placed by automatic annotation (unreviewed entries).

Sub-pathway: UDP-alpha-D-glucuronate from UDP-alpha-D-glucose
Step 1 of 1: UDP-glucose 6-dehydrogenase (EC 1.1.1.22). Genes: TK50_06855 (A0A0D0VWU9)
  UDP-alpha-D-glucose + 2 NAD(+) + H2O = UDP-alpha-D-glucuronate + 2 NADH + 3 H(+) [RHEA:23596]

Pathway: UDP-alpha-D-glucuronate biosynthesis (nucleotide-sugar biosynthesis) in Micromonospora haikouensis.
